A KEGG organism pathway
Organism: Nocardioides seonyuensis (Prokaryotes > Bacteria > Actinomycetota > Nocardioides)
The steps and any description are KEGG's general ones. This genome's genes are matched to them by orthology.
Only part of this genome's gene assignments is listed here.

Reactions
5-Aminopentanoate <=> 5-Oxopentanoate. 5-Aminopentanoate + 2-Oxoglutarate <=> 5-Oxopentanoate + L-Glutamate (R02274, EC 2.6.1.48). Catalysed by 4-aminobutyrate aminotransferase / (S)-3-amino-2-methylpropionate transaminase / 5-aminovalerate transaminase: gabT (EXE58_05845).
5-Oxopentanoate <=> Glutarate. 5-Oxopentanoate + NAD+ + H2O <=> Glutarate + NADH + H+ (R02401, EC 1.2.1.20). Catalysed by succinate-semialdehyde dehydrogenase / glutarate-semialdehyde dehydrogenase: EXE58_05850, EXE58_12265.
(S)-2-Hydroxyglutarate => 2-Oxoglutarate. (S)-2-Hydroxyglutarate + Quinone <=> 2-Oxoglutarate + Hydroquinone (R12217, EC 1.1.5.13). Catalysed by (S)-2-hydroxyglutarate dehydrogenase: lhgO (EXE58_15390).
Glutaryl-CoA => Crotonoyl-CoA. Glutaryl-CoA + Electron-transferring flavoprotein <=> Crotonoyl-CoA + Reduced electron-transferring flavoprotein + CO2 (R02488, EC 1.3.8.6). Catalysed by glutaryl-CoA dehydrogenase: EXE58_13770.
Crotonoyl-CoA => (S)-3-Hydroxybutanoyl-CoA. (S)-3-Hydroxybutanoyl-CoA <=> Crotonoyl-CoA + H2O (R03026, EC 4.2.1.17). Catalysed by enoyl-CoA hydratase: EXE58_13570, EXE58_14495; 3-hydroxyacyl-CoA dehydrogenase / enoyl-CoA hydratase / 3-hydroxybutyryl-CoA epimerase: EXE58_08930.
(S)-3-Hydroxybutanoyl-CoA <=> Acetoacetyl-CoA. (S)-3-Hydroxybutanoyl-CoA + NAD+ <=> Acetoacetyl-CoA + NADH + H+ (R01975, EC 1.1.1.35). Catalysed by 3-hydroxyacyl-CoA dehydrogenase: EXE58_09390; 3-hydroxyacyl-CoA dehydrogenase / enoyl-CoA hydratase / 3-hydroxybutyryl-CoA epimerase: EXE58_08930.
Acetoacetyl-CoA => Acetyl-CoA. 2 Acetyl-CoA <=> CoA + Acetoacetyl-CoA (R00238, EC 2.3.1.9). Catalysed by acetyl-CoA C-acetyltransferase: EXE58_01840, EXE58_08925, EXE58_11175, EXE58_14375, EXE58_16915.
Enzyme N6-(dihydrolipoyl)lysine => Enzyme N6-(lipoyl)lysine. Enzyme N6-(dihydrolipoyl)lysine + NAD+ <=> Enzyme N6-(lipoyl)lysine + NADH + H+ (R07618, EC 1.8.1.4). Catalysed by dihydrolipoyl dehydrogenase: lpdA (EXE58_12810), lpdA (EXE58_15930).
L-Lysine <=> (3S)-3,6-Diaminohexanoate (R00461, EC 5.4.3.2). Catalysed by lysine 2,3-aminomutase: EXE58_17610.
(3S)-3,6-Diaminohexanoate <=> (3S,5S)-3,5-Diaminohexanoate (R03275, EC 5.4.3.3). Catalysed by beta-lysine 5,6-aminomutase alpha subunit: EXE58_17600; beta-lysine 5,6-aminomutase beta subunit: EXE58_17595.
(3S,5S)-3,5-Diaminohexanoate <=> (S)-5-Amino-3-oxohexanoic acid. (3S,5S)-3,5-Diaminohexanoate + H2O + NAD+ <=> (S)-5-Amino-3-oxohexanoic acid + Ammonia + NADH + H+ (R03349, EC 1.4.1.11). Catalysed by L-erythro-3,5-diaminohexanoate dehydrogenase: EXE58_17605.
(S)-5-Amino-3-oxohexanoic acid => Acetoacetate + L-3-Aminobutyryl-CoA. (S)-5-Amino-3-oxohexanoic acid + Acetyl-CoA <=> L-3-Aminobutyryl-CoA + Acetoacetate (R10564, EC 2.3.1.247). Catalysed by 3-keto-5-aminohexanoate cleavage enzyme: EXE58_10700.
L-3-Aminobutyryl-CoA => Crotonoyl-CoA. L-3-Aminobutyryl-CoA <=> Crotonoyl-CoA + Ammonia (R03030, EC 4.3.1.14). Catalysed by 3-aminobutyryl-CoA ammonia-lyase: EXE58_17590.
L-Lysine => N6-(L-1,3-Dicarboxypropyl)-L-lysine. N6-(L-1,3-Dicarboxypropyl)-L-lysine + NAD+ + H2O <=> L-Lysine + 2-Oxoglutarate + NADH + H+ (R00715, EC 1.5.1.7). Catalysed by saccharopine dehydrogenase (NAD+, L-lysine forming): EXE58_03105.
D-Lysine <=> (2R,5S)-2,5-Diaminohexanoate (R02852, EC 5.4.3.3). Catalysed by beta-lysine 5,6-aminomutase alpha subunit: EXE58_17600; beta-lysine 5,6-aminomutase beta subunit: EXE58_17595.
4-Trimethylammoniobutanal => 4-Trimethylammoniobutanoate. 4-Trimethylammoniobutanal + NAD+ + H2O <=> 4-Trimethylammoniobutanoate + NADH + H+ (R03283, EC 1.2.1.3). Catalysed by aldehyde dehydrogenase (NAD+): EXE58_12720.

The pathway described above: Lysine degradation - Nocardioides seonyuensis
KEGG pathway nsn00310
Class: Metabolism > Amino acid metabolism
